Lysine degradation - Bradyrhizobium zaerense LLZ17
KEGG pathway bral00310
Organism: Bradyrhizobium zaerense LLZ17
Genes are placed on KEGG's reference pathway by orthology. The organism may not use every step.
Only part of this genome's gene assignments is listed here.
Class: Metabolism > Amino acid metabolism

Reactions
[Dihydrolipoyllysine-residue succinyltransferase] S-glutaryldihydrolipoyllysine => Glutaryl-CoA. Glutaryl-CoA + Enzyme N6-(dihydrolipoyl)lysine <=> CoA + [Dihydrolipoyllysine-residue succinyltransferase] S-glutaryldihydrolipoyllysine (R02571, EC 2.3.1.61). Catalysed by 2-oxoglutarate dehydrogenase E2 component (dihydrolipoamide succinyltransferase): odhB (AB8Z38_22355).
Enzyme N6-(dihydrolipoyl)lysine => Enzyme N6-(lipoyl)lysine. Enzyme N6-(dihydrolipoyl)lysine + NAD+ <=> Enzyme N6-(lipoyl)lysine + NADH + H+ (R07618, EC 1.8.1.4). Catalysed by dihydrolipoyl dehydrogenase: lpdA (AB8Z38_22340).
